# Protein biosynthesis > organelle machinery > translation termination > peptide chain release factor (PrfB)

Organism: Trochodendron aralioides
Source: MapMan bin assignment (PLAZA 5.0)

Genes assigned to this bin (3):
- TAR362G0798
- TAR636G0319
- TAR362G1091

Identifier: 17.7.5.2
Parent bin: Protein biosynthesis > organelle machinery > translation termination
